One subsystem of 1032071.3 (emmamglass/PATHGENN), a genome-scale metabolic model of Arcobacter thermotolerans D2610: 3 reactions and 3 genes.
The model file names no subsystems; reactions are grouped by the subsystem or pathway that their identifiers have in BiGG, VMH, KEGG or MetaCyc, so a group may be only a fragment of its pathway.
Gene identifiers with a prefix, such as acre:ACRYA_1079, appear to be sequence matches in KEGG and can belong to other species.

1. Phosphatidylcholine 2-acylhydrolase, EC 3.1.1.4
   Lecithin + H2O ⇌ Arachidonate + 2-Lysolecithin  (cytosol)
   Genes: acre:ACRYA_1079

2. Glutathione: 15-HPETE oxidoreductase, EC 1.11.1.9
   15(S)-HPETE + 2 GSH → 15(S)-HETE + H2O + Oxidized glutathione  (cytosol)
   Genes: acre:ACRYA_0477 or ahs:AHALO_1654

3. Glutathione: 5-HPETE oxidoreductase, EC 1.11.1.9
   5(S)-HPETE + 2 GSH → 5-HETE + H2O + Oxidized glutathione  (cytosol)
   Genes: acre:ACRYA_0477 or ahs:AHALO_1654

Genes: acre:ACRYA_1079, acre:ACRYA_0477, ahs:AHALO_1654

Subsystem: Arachidonic acid metabolism